One subsystem of EMBL GEMs Dethiosulfatarculus sandiegensis SPR, a genome-scale metabolic model of Dethiosulfatarculus sandiegensis SPR: 19 reactions and 24 genes.
The model file names no subsystems; reactions are grouped by the subsystem or pathway that their identifiers have in BiGG, VMH, KEGG or MetaCyc, so a group may be only a fragment of its pathway.

1. Enolase, EC 4.2.1.11
   D-Glycerate 2-phosphate ⇌ H2O + Phosphoenolpyruvate  (cytosol)
   Genes: WP_044347301.1

2. Pyruvate kinase, EC 2.7.1.40
   ADP + H+ + Phosphoenolpyruvate → ATP + Pyruvate  (cytosol)
   Genes: WP_044349581.1

3. Phosphoenolpyruvate synthase, EC 2.7.9.2
   ATP + H2O + Pyruvate → AMP + 2 H+ + Phosphoenolpyruvate + Phosphate  (cytosol)
   Genes: WP_044349885.1 or WP_052514759.1

4. Glucose 6 phosphate isomerase, EC 5.3.1.9
   Beta D glucose 6 phosphate ⇌ D-Fructose 6-phosphate  (cytosol)

5. Phosphofructokinase, EC 2.7.1.11
   ATP + D-Fructose 6-phosphate → ADP + D-Fructose 1,6-bisphosphate + H+  (cytosol)
   Genes: WP_044348084.1

6. Fructose-bisphosphate aldolase, EC 4.1.2.13
   D-Fructose 1,6-bisphosphate ⇌ Dihydroxyacetone phosphate + Glyceraldehyde 3-phosphate  (cytosol)
   Genes: WP_044347322.1

7. Triose-phosphate isomerase, EC 5.3.1.1
   Dihydroxyacetone phosphate ⇌ Glyceraldehyde 3-phosphate  (cytosol)
   Genes: WP_044350857.1

8. Glyceraldehyde-3-phosphate dehydrogenase, EC 1.2.1.59
   Glyceraldehyde 3-phosphate + Nicotinamide adenine dinucleotide + Phosphate ⇌ 3-Phospho-D-glyceroyl phosphate + H+ + Nicotinamide adenine dinucleotide - reduced  (cytosol)
   Genes: WP_044350283.1

9. Glyceraldehyde-3-phosphate dehydrogenase (NAD(P)+) (phosphorylating), EC 1.2.1.59
   3-Phospho-D-glyceroyl phosphate + H+ + Nicotinamide adenine dinucleotide phosphate - reduced → Glyceraldehyde 3-phosphate + Nicotinamide adenine dinucleotide phosphate + Phosphate  (cytosol)
   Genes: WP_044350283.1 or WP_044350858.1

10. Phosphoglycerate kinase, EC 2.7.2.3
   3-Phospho-D-glycerate + ATP ⇌ 3-Phospho-D-glyceroyl phosphate + ADP  (cytosol)
   Genes: WP_044350857.1 or WP_082464478.1

11. Fructose-bisphosphatase, EC 3.1.3.11
   D-Fructose 1,6-bisphosphate + H2O → D-Fructose 6-phosphate + Phosphate  (cytosol)
   Genes: WP_044352299.1

12. Glucose-6-phosphate isomerase, EC 5.3.1.9
   D-Glucose 6-phosphate ⇌ D-Fructose 6-phosphate  (cytosol)
   Genes: WP_044348509.1

13. Glycine-cleavage complex, EC 1.8.1.4
   Nicotinamide adenine dinucleotide + Dihydrolipolprotein → H+ + Nicotinamide adenine dinucleotide - reduced + Lipoylprotein  (cytosol)
   Genes: WP_044351311.1 or WP_044352378.1

14. Hexokinase (D-glucose:ATP), EC 2.7.1.2
   ATP + D-Glucose → ADP + D-Glucose 6-phosphate + H+  (cytosol)
   Genes: WP_044351038.1 or WP_052515412.1

15. PEPCK re, EC 4.1.1.32
   GTP + Oxaloacetate → CO2 + GDP + Phosphoenolpyruvate  (cytosol)
   Genes: WP_044348469.1

16. Phosphoglycerate mutase, EC 5.4.2.12
   D-Glycerate 2-phosphate ⇌ 3-Phospho-D-glycerate  (cytosol)
   Genes: WP_044351035.1 or WP_044351939.1 or WP_044352095.1

17. Glycogen phosphorylase
   Glycogen + Phosphate → D-Glucose 1-phosphate  (cytosol)
   Genes: WP_044352902.1

18. Glucose-1-phosphate adenylyltransferase, EC 2.7.7.27
   ATP + D-Glucose 1-phosphate + H+ → ADPglucose + Diphosphate  (cytosol)
   Genes: WP_044350015.1

19. Glycogen synthase (ADPGlc), EC 2.4.1.21
   ADPglucose → ADP + Glycogen + H+  (cytosol)
   Genes: WP_044349409.1 or WP_052515245.1

Subsystem: Glycolysis / Gluconeogenesis